Organism: Cenchrus purpureus
Source: MapMan bin assignment (PLAZA 5.0)

O-acetyltransferase (7):
GWHGAORA004008 GWHGAORA027327 GWHGAORA029866 GWHGAORA032322 GWHGAORA038974 GWHGAORA044047 GWHGAORA055743

O-acetyltransferase (27):
GWHGAORA002647, GWHGAORA002662, GWHGAORA005704, GWHGAORA005714, GWHGAORA005765, GWHGAORA010835, GWHGAORA010845, GWHGAORA016422, GWHGAORA020290, GWHGAORA020291, GWHGAORA020292, GWHGAORA020707, GWHGAORA027196, GWHGAORA027198, GWHGAORA031094, GWHGAORA037603, GWHGAORA037615, GWHGAORA040263, GWHGAORA043145, GWHGAORA043146, GWHGAORA043155, GWHGAORA045338, GWHGAORA050054, GWHGAORA050390, GWHGAORA050392,
GWHGAORA055620, GWHGAORA055622

Glucuronoxylan 4-O-methyltransferase (1):
GWHGAORA039989

Endo-beta-1,4-xylanase (13):
GWHGAORA002786, GWHGAORA008826, GWHGAORA019150, GWHGAORA028702, GWHGAORA033411, GWHGAORA037745, GWHGAORA041441, GWHGAORA041442, GWHGAORA041467, GWHGAORA047465, GWHGAORA051455, GWHGAORA063859, GWHGAORA064771

MapMan bin: Cell wall organisation > hemicellulose > xylan > modification and degradation
Identifier: 21.2.2.2
Parent bin: Cell wall organisation > hemicellulose > xylan
Child terms with annotated genes: Cell wall organisation > hemicellulose > xylan > modification and degradation > O-acetyltransferase (RWA) (7); Cell wall organisation > hemicellulose > xylan > modification and degradation > xylan O-acetyltransferase (XOAT) (27); Cell wall organisation > hemicellulose > xylan > modification and degradation > glucuronoxylan 4-O-methyltransferase (1); Cell wall organisation > hemicellulose > xylan > modification and degradation > endo-beta-1,4-xylanase (13)
